Clusters of the STRING functional association network
Organism: Sulfurihydrogenibium azorense

Bacterial-type flagellum basal body, and Bacterial-type flagellum organization: fliG (Flagellar motor switch protein FliG); fliM (Flagellar motor switch protein FliM); ACN98452.1 (Flagellar motor switch protein FliN); ACN99187.1 (Flagellar basal-body rod protein FlgF); flgG (Flagellar basal-body rod protein FlgG); ACN98546.1 (Hypothetical protein); flgH (Flagellar L-ring protein FlgH); flgI (Flagellar P-ring protein FlgI); ACN98997.1 (Conserved hypothetical protein); flhA (Flagellar biosynthesis protein FlhA); flgB (Flagellar basal-body rod protein FlgB); flgC (Flagellar basal-body rod protein FlgC); fliE (Flagellar hook-basal body complex protein FliE); fliF (Flagellar M-ring protein FliF); ACN99024.1 (Hypothetical protein); ACN98287.1 (Flagellum-specific ATP synthase); ACN99172.1 (Putative flagellar hook capping protein FlgD); ACN98222.1 (Flagellar hook protein FlgE); fliL (Flagellar basal body-associated protein FliL); fliP (Flagellar biosynthetic protein FliP); fliQ (Flagellar biosynthetic protein FliQ); fliR (Flagellar biosynthetic protein FliR); flhB (Flagellar biosynthetic protein FlhB)
Bacterial-type flagellum basal body, and Bacterial flagellum biogenesis: fliG (Flagellar motor switch protein FliG); fliM (Flagellar motor switch protein FliM); ACN98452.1 (Flagellar motor switch protein FliN); ACN99187.1 (Flagellar basal-body rod protein FlgF); flgG (Flagellar basal-body rod protein FlgG); flgH (Flagellar L-ring protein FlgH); flgI (Flagellar P-ring protein FlgI); flhA (Flagellar biosynthesis protein FlhA); flgB (Flagellar basal-body rod protein FlgB); flgC (Flagellar basal-body rod protein FlgC); fliE (Flagellar hook-basal body complex protein FliE); fliF (Flagellar M-ring protein FliF); ACN99024.1 (Hypothetical protein); ACN98287.1 (Flagellum-specific ATP synthase); ACN99172.1 (Putative flagellar hook capping protein FlgD); ACN98222.1 (Flagellar hook protein FlgE); fliL (Flagellar basal body-associated protein FliL)
Bacterial-type flagellum basal body: flgG (Flagellar basal-body rod protein FlgG); flgH (Flagellar L-ring protein FlgH); flgI (Flagellar P-ring protein FlgI); flgB (Flagellar basal-body rod protein FlgB); flgC (Flagellar basal-body rod protein FlgC); fliE (Flagellar hook-basal body complex protein FliE); fliF (Flagellar M-ring protein FliF); ACN99172.1 (Putative flagellar hook capping protein FlgD); ACN98222.1 (Flagellar hook protein FlgE); fliL (Flagellar basal body-associated protein FliL)
Bacterial-type flagellum basal body, rod, and Flagellar hook-basal body protein, FlgE/F/G: flgH (Flagellar L-ring protein FlgH); flgI (Flagellar P-ring protein FlgI); flgC (Flagellar basal-body rod protein FlgC); fliF (Flagellar M-ring protein FliF); ACN98222.1 (Flagellar hook protein FlgE)
Taxis: ACN99390.1 (Identified by match to protein family HMM PF00015); ACN98421.1 (PAS); ACN99384.1 (Methyl-accepting chemotaxis protein); ACN98317.1 (Hemolysin secretion protein); ACN99433.1 (Methyl-accepting chemotaxis sensory transducer); ACN98875.1 (Chemotactic response regulator CheV); ACN99614.1 (Chemotaxis protein CheA); ACN99357.1 (Chemotaxis protein CheA); ACN98460.1 (Purine-binding chemotaxis protein CheW); ACN98679.1 (Chemotaxis phosphatase, CheZ)
CheW-like domain, and Chemotaxis methyl-accepting receptor: ACN99390.1 (Identified by match to protein family HMM PF00015); ACN98875.1 (Chemotactic response regulator CheV); ACN99614.1 (Chemotaxis protein CheA); ACN99357.1 (Chemotaxis protein CheA); ACN98460.1 (Purine-binding chemotaxis protein CheW)
PAS fold, and Nucleotide cyclase: ACN99505.1 (Diguanylate cyclase); ACN98852.1 (Identified by match to protein family HMM PF00563); ACN99778.1 (Diguanylate cyclase/phosphodiesterase); ACN98329.1 (Eal/ggdef domain protein); ACN99469.1 (Ggdef domain protein)
DNA modification: ACN99622.1 (Type III restriction protein res subunit); ACN99106.1 (Modification methylase, type III R/M system); ACN99366.1 (Type III restriction protein res subunit); ACN98461.1 (Modification methylase, type III R/M system); ACN98395.1 (DNA methylase N-4/N-6 domain protein)
RNA polymerase: rpoZ (DNA-directed RNA polymerase, omega subunit); ACN99678.1 (Helicase, Snf2 family); rpoA (DNA-directed RNA polymerase, alpha subunit); rpoC (DNA-directed RNA polymerase, beta' subunit); rpoB (DNA-directed RNA polymerase, beta subunit)
Mixed, incl. D-Alanine metabolism, and Aspartic-type peptidase activity: ACN99540.1 (Putative integral membrane protein); lspA (Signal peptidase II); ACN98239.1 (Transcriptional regulator, TraR/DksA family); ACN99057.1 (Type IV pilus assembly protein PilZ); alr (Alanine racemase); ACN98252.1 (Conserved domain protein); ACN99736.1 (Conserved hypothetical protein)
Mixed, incl. FlhB HrpN YscU SpaS Family, and Transposition: ACN99257.1 (Flagellar biosynthetic protein FlhB); ACN98117.1 (Putative viral A-type inclusion protein); ACN99094.1 (Identified by match to protein family HMM PF02325); ACN99422.1 (Hypothetical protein); ACN99823.1 (Hypothetical protein)
Phosphate ion transport, and Phosphorelay signal transduction system: ACN98717.1 (Transcriptional regulatory protein QseB); ACN99628.1 (Pyruvate:ferredoxin oxidoreductase delta subunit); ACN99150.1 (Transcriptional activator protein IrlR); ACN99051.1 (Conserved hypothetical protein); ACN99416.1 (Two-component response regulator); ACN99650.1 (Two-component sensor histidine kinase); ACN98553.1 (Hypothetical protein); ACN99530.1 (Alkaline phosphatase synthesis sensor protein PhoR); phoU (Phosphate transport system regulatory protein PhoU); ACN99102.1 (Conserved hypothetical protein); ACN98345.1 (Putative nucleotidyltransferase domain protein); pstB (Phosphate ABC transporter, ATP-binding protein); pstA (Phosphate ABC transporter, permease protein PstA); pstC (Phosphate ABC transporter, permease protein PstC); pstS (Phosphate ABC transporter, phosphate-binding protein PstS); ACN99644.1 (Alkaline phosphatase synthesis transcriptional regulatory proteinphoP); ACN98291.1 (Identified by match to protein family HMM PF00072); ACN99440.1 (Integral membrane sensor signal transduction histidine kinase); ACN98641.1 (2-nitropropane dioxygenase); ACN99288.1 (Hypothetical protein); ACN98463.1 (General substrate transporter); ACN98958.1 (cytoChrome c-type biogenesis protein CcdA); ACN98234.1 (Identified by match to protein family HMM PF00085)
Mixed, incl. Phosphate ion transport, and OmpR/PhoB-type DNA-binding domain: ACN98717.1 (Transcriptional regulatory protein QseB); ACN99628.1 (Pyruvate:ferredoxin oxidoreductase delta subunit); ACN99150.1 (Transcriptional activator protein IrlR); ACN99051.1 (Conserved hypothetical protein); ACN99416.1 (Two-component response regulator); ACN99650.1 (Two-component sensor histidine kinase); ACN98553.1 (Hypothetical protein); ACN99530.1 (Alkaline phosphatase synthesis sensor protein PhoR); phoU (Phosphate transport system regulatory protein PhoU); ACN99102.1 (Conserved hypothetical protein); ACN98345.1 (Putative nucleotidyltransferase domain protein); pstB (Phosphate ABC transporter, ATP-binding protein); pstA (Phosphate ABC transporter, permease protein PstA); pstC (Phosphate ABC transporter, permease protein PstC); pstS (Phosphate ABC transporter, phosphate-binding protein PstS); ACN99644.1 (Alkaline phosphatase synthesis transcriptional regulatory proteinphoP)
Phosphate ion transport: phoU (Phosphate transport system regulatory protein PhoU); pstB (Phosphate ABC transporter, ATP-binding protein); pstA (Phosphate ABC transporter, permease protein PstA); pstC (Phosphate ABC transporter, permease protein PstC); pstS (Phosphate ABC transporter, phosphate-binding protein PstS)
OmpR/PhoB-type DNA-binding domain, and Signal transduction histidine kinase, dimerisation/phosphoacceptor domain: ACN98717.1 (Transcriptional regulatory protein QseB); ACN99150.1 (Transcriptional activator protein IrlR); ACN99051.1 (Conserved hypothetical protein); ACN99416.1 (Two-component response regulator); ACN99650.1 (Two-component sensor histidine kinase); ACN99530.1 (Alkaline phosphatase synthesis sensor protein PhoR); ACN99644.1 (Alkaline phosphatase synthesis transcriptional regulatory proteinphoP)
Mixed, incl. Monooxygenase activity, and PAS-associated, C-terminal: ACN98291.1 (Identified by match to protein family HMM PF00072); ACN99440.1 (Integral membrane sensor signal transduction histidine kinase); ACN98641.1 (2-nitropropane dioxygenase); ACN99288.1 (Hypothetical protein); ACN98463.1 (General substrate transporter); ACN98958.1 (cytoChrome c-type biogenesis protein CcdA); ACN98234.1 (Identified by match to protein family HMM PF00085)
Mostly uncharacterized, incl. DEAD/DEAH box helicase domain, and DNA integration: rgy (Reverse gyrase); dtd (D-tyrosyl-tRNA(Tyr) deacylase); ACN99319.1 (Transcriptional regulator, TetR family); ACN99267.1 (Putative phosphoesterase, dhha1); ACN99583.1 (Conserved hypothetical protein); ACN98953.1 (ATPase, RecA-superfamily); recG (ATP-dependent DNA helicase RecG); ACN99813.1 (Conserved hypothetical protein); ACN98647.1 (Identified by match to protein family HMM PF00877); ACN98955.1 (M penetrans paralogue family 2); pepA (Cytosol aminopeptidase (Leucine aminopeptidase) (LAP)(Leucyl aminopept); ACN98124.1 (Putative transposase); ACN98574.1 (Conserved hypothetical protein); ACN99518.1 (ATP synthase protein I); ACN99780.1 (Hypothetical protein); ACN98153.1 (Hypothetical protein); ACN99036.1 (Cytochrome c552); ACN99013.1 (Identified by match to protein family HMM PF03734); ACN98728.1 (Hypothetical protein); ACN99688.1 (Conserved hypothetical protein); ACN98200.1 (tRNA (guanine-N(1)-)-methyltransferase (M1G-methyltransferase) (tRNA [); ACN98620.1 (Putative Mg2+ transporter-C family protein); ACN99487.1 (Putative transposase)
Mixed, incl. DEAD/DEAH box helicase domain, and Aminopeptidase: rgy (Reverse gyrase); dtd (D-tyrosyl-tRNA(Tyr) deacylase); ACN99319.1 (Transcriptional regulator, TetR family); ACN99267.1 (Putative phosphoesterase, dhha1); ACN99583.1 (Conserved hypothetical protein); ACN98953.1 (ATPase, RecA-superfamily); recG (ATP-dependent DNA helicase RecG); ACN99813.1 (Conserved hypothetical protein); ACN98647.1 (Identified by match to protein family HMM PF00877); ACN98955.1 (M penetrans paralogue family 2); pepA (Cytosol aminopeptidase (Leucine aminopeptidase) (LAP)(Leucyl aminopept); ACN98124.1 (Putative transposase)
Mixed, incl. DEAD/DEAH box helicase domain, and Papain-like cysteine peptidase superfamily: rgy (Reverse gyrase); ACN99583.1 (Conserved hypothetical protein); ACN98953.1 (ATPase, RecA-superfamily); recG (ATP-dependent DNA helicase RecG); ACN99813.1 (Conserved hypothetical protein); ACN98647.1 (Identified by match to protein family HMM PF00877)
Mostly uncharacterized, incl. Cytochrome c, class ID, and L,D-transpeptidase catalytic domain: ACN98574.1 (Conserved hypothetical protein); ACN99518.1 (ATP synthase protein I); ACN99780.1 (Hypothetical protein); ACN98153.1 (Hypothetical protein); ACN99036.1 (Cytochrome c552); ACN99013.1 (Identified by match to protein family HMM PF03734); ACN98728.1 (Hypothetical protein); ACN99688.1 (Conserved hypothetical protein); ACN98200.1 (tRNA (guanine-N(1)-)-methyltransferase (M1G-methyltransferase) (tRNA [); ACN98620.1 (Putative Mg2+ transporter-C family protein); ACN99487.1 (Putative transposase)
Mixed, incl. Cytochrome c, class ID, and Ion transport: ACN98574.1 (Conserved hypothetical protein); ACN99518.1 (ATP synthase protein I); ACN99780.1 (Hypothetical protein); ACN98153.1 (Hypothetical protein); ACN99036.1 (Cytochrome c552)
Mostly uncharacterized, incl. PUA domain, and Methyltransferase small domain: ACN98137.1 (Rhodanese domain protein); ACN99293.1 (SAM-dependent methyltransferase); ACN98565.1 (Cupin 2, conserved barrel domain protein); ACN98893.1 (ATP/GTP-binding protein); ACN99437.1 (PUA domain containing protein); sigA (RNA polymerase sigma factor RpoD (Sigma-A) (Major vegetative sigmafact); ACN98759.1 (YheB); ACN99080.1 (Hypothetical protein); ACN99601.1 (Identified by match to protein family HMM PF03458); sfsA (Sugar fermentation stimulation protein); ACN99435.1 (Putative transposase); ACN98846.1 (Patatin)
Mixed, incl. PUA domain, and Sigma-70 region 3: ACN99437.1 (PUA domain containing protein); sigA (RNA polymerase sigma factor RpoD (Sigma-A) (Major vegetative sigmafact); ACN98759.1 (YheB); ACN99080.1 (Hypothetical protein); ACN99601.1 (Identified by match to protein family HMM PF03458); sfsA (Sugar fermentation stimulation protein); ACN99435.1 (Putative transposase)
Mixed, incl. P-type ATPase, subfamily IB, and O-methyltransferase activity: ACN98556.1 (O-methyltransferase, family 3); ACN98755.1 (Putative ATP synthase B chain); ACN98604.1 (Conserved hypothetical protein); ACN99514.1 (Copper-transporting atpase Ran1 (protein responsive toantagonist 1)); ACN99796.1 (Copper-translocating P-type ATPase); prtC (Collagenase)
Protein export: secA (Preprotein translocase, SecA subunit); yidC (60 kDa inner-membrane protein); ftsY (Signal recognition particle-docking protein FtsY); yajC (Preprotein translocase, YajC subunit); ffh (Signal recognition particle protein); secG (Preprotein translocase, SecG subunit); secE (Preprotein translocase, SecE subunit)
Mixed, incl. Porphyrin and chlorophyll metabolism, and Cytochrome complex assembly: ccsB (Cytochrome c-type biogenesis protein CcsB); ACN99035.1 (Conserved hypothetical protein); ACN98822.1 (L-lysine 2,3-aminomutase (KAM) (LAM)); ACN99779.1 (Putative lipoprotein); ACN99581.1 (leucyl/phenylalanyl-tRNA--protein transferase); ACN99208.1 (Periplasmic serine protease); ACN99149.1 (Integral membrane protein); ACN98812.1 (Identified by match to protein family HMM PF00293); ACN99443.1 (Putative transposase); ACN98474.1 (DNA-binding protein HU 1 (DNA-binding protein II) (HB)); ACN99236.1 (Putative ribosomal small subunit pseudouridine synthase A); ACN98324.1 (Transporter, major facilitator family); ACN98538.1 (Cob(I)alamin adenosyltransferase); ACN98834.1 (Hypothetical protein); hemD (uroporphyrinogen-III synthase); ACN98471.1 (Conserved hypothetical protein); ACN98651.1 (Putative oxygen-independent coproporphyrinogen III oxidase); hemC (Porphobilinogen deaminase); ACN99164.1 (Conserved hypothetical protein); ACN98595.1 (Putative rubrerythrin subfamily protein); ACN98754.1 (Putative membrane protein); hemN (Oxygen-independent coproporphyrinogen III oxidase); hemH (Ferrochelatase); ACN99691.1 (Diadenosine tetraphosphate hydrolase-like HIT family hydrolase); ACN98887.1 (Hypothetical membrane protein); ACN99123.1 (Identified by match to protein family HMM PF01594); ACN98440.1 (Identified by match to protein family HMM PF01578); ACN98577.1 (Histidine kinase internal region); ACN99516.1 (Conserved hypothetical protein); ACN98767.1 (Hypothetical protein); ACN99710.1 (Identified by match to protein family HMM PF04463); ACN98905.1 (Two-component response regulator); ACN98203.1 (Hypothetical protein); ACN99190.1 (Deoxyribodipyrimidine photo-lyase); ACN98321.1 (Putative flavin reductase domain protein FMN-binding); ACN99033.1 (Conserved hypothetical protein); ACN98856.1 (Hypothetical protein); ACN99021.1 (TrkA-C); ACN98319.1 (Sodium/hydrogen exchanger); hemL (Glutamate-1-semialdehyde-2,1-aminomutase); nrdR (Transcriptional regulator NrdR); uppP (Undecaprenyl-diphosphatase UppP); ACN99340.1 (DNA polymerase X family protein); ACN99564.1 (Putative ATP-dependent protease); ACN99735.1 (Hypothetical protein); ACN99565.1 (K+ potassium transporter); ACN98597.1 (Putative alkylmercury lyase); ACN98576.1 (Hypothetical protein); ACN99636.1 (General secretion pathway protein A); ACN99409.1 (Conserved hypothetical protein); hemA (glutamyl-tRNA reductase); ACN99369.1 (RtsE); hemB (Delta-aminolevulinic acid dehydratase); hemE (Uroporphyrinogen decarboxylase); ACN98637.1 (Putative lysyl-tRNA synthetase (Lysine--tRNA ligase)(LysRS) (GX))
Mixed, incl. Porphyrin and chlorophyll metabolism, and Cytochrome complex assembly: ccsB (Cytochrome c-type biogenesis protein CcsB); ACN98538.1 (Cob(I)alamin adenosyltransferase); ACN98834.1 (Hypothetical protein); hemD (uroporphyrinogen-III synthase); ACN98471.1 (Conserved hypothetical protein); ACN98651.1 (Putative oxygen-independent coproporphyrinogen III oxidase); hemC (Porphobilinogen deaminase); ACN99164.1 (Conserved hypothetical protein); ACN98595.1 (Putative rubrerythrin subfamily protein); ACN98754.1 (Putative membrane protein); hemN (Oxygen-independent coproporphyrinogen III oxidase); hemH (Ferrochelatase); ACN99691.1 (Diadenosine tetraphosphate hydrolase-like HIT family hydrolase); ACN98887.1 (Hypothetical membrane protein); ACN99123.1 (Identified by match to protein family HMM PF01594); ACN98440.1 (Identified by match to protein family HMM PF01578); ACN98577.1 (Histidine kinase internal region); ACN99516.1 (Conserved hypothetical protein); ACN98767.1 (Hypothetical protein); ACN99710.1 (Identified by match to protein family HMM PF04463); ACN98905.1 (Two-component response regulator); ACN98203.1 (Hypothetical protein); ACN99190.1 (Deoxyribodipyrimidine photo-lyase); ACN98321.1 (Putative flavin reductase domain protein FMN-binding); ACN99033.1 (Conserved hypothetical protein); ACN98856.1 (Hypothetical protein); ACN99021.1 (TrkA-C); ACN98319.1 (Sodium/hydrogen exchanger); hemL (Glutamate-1-semialdehyde-2,1-aminomutase); nrdR (Transcriptional regulator NrdR); uppP (Undecaprenyl-diphosphatase UppP); ACN99340.1 (DNA polymerase X family protein); ACN99564.1 (Putative ATP-dependent protease); ACN99735.1 (Hypothetical protein); ACN99565.1 (K+ potassium transporter); ACN98597.1 (Putative alkylmercury lyase); ACN98576.1 (Hypothetical protein); ACN99636.1 (General secretion pathway protein A); ACN99409.1 (Conserved hypothetical protein); hemA (glutamyl-tRNA reductase); ACN99369.1 (RtsE); hemB (Delta-aminolevulinic acid dehydratase); hemE (Uroporphyrinogen decarboxylase)
Mixed, incl. Porphyrin and chlorophyll metabolism, and Cytochrome complex assembly: ccsB (Cytochrome c-type biogenesis protein CcsB); hemD (uroporphyrinogen-III synthase); ACN98471.1 (Conserved hypothetical protein); ACN98651.1 (Putative oxygen-independent coproporphyrinogen III oxidase); hemC (Porphobilinogen deaminase); ACN99164.1 (Conserved hypothetical protein); ACN98595.1 (Putative rubrerythrin subfamily protein); ACN98754.1 (Putative membrane protein); hemN (Oxygen-independent coproporphyrinogen III oxidase); hemH (Ferrochelatase); ACN98440.1 (Identified by match to protein family HMM PF01578); ACN98577.1 (Histidine kinase internal region); ACN99516.1 (Conserved hypothetical protein); ACN98767.1 (Hypothetical protein); ACN99710.1 (Identified by match to protein family HMM PF04463); ACN98905.1 (Two-component response regulator); ACN98203.1 (Hypothetical protein); ACN99190.1 (Deoxyribodipyrimidine photo-lyase); ACN98321.1 (Putative flavin reductase domain protein FMN-binding); ACN99033.1 (Conserved hypothetical protein); ACN98856.1 (Hypothetical protein); ACN99021.1 (TrkA-C); ACN98319.1 (Sodium/hydrogen exchanger); hemL (Glutamate-1-semialdehyde-2,1-aminomutase); nrdR (Transcriptional regulator NrdR); uppP (Undecaprenyl-diphosphatase UppP); ACN99340.1 (DNA polymerase X family protein); ACN99564.1 (Putative ATP-dependent protease); ACN99735.1 (Hypothetical protein); ACN99565.1 (K+ potassium transporter); ACN98597.1 (Putative alkylmercury lyase); ACN98576.1 (Hypothetical protein); ACN99636.1 (General secretion pathway protein A); ACN99409.1 (Conserved hypothetical protein); hemA (glutamyl-tRNA reductase); ACN99369.1 (RtsE); hemB (Delta-aminolevulinic acid dehydratase); hemE (Uroporphyrinogen decarboxylase)
Mixed, incl. Porphyrin and chlorophyll metabolism, and Cytochrome complex assembly: ccsB (Cytochrome c-type biogenesis protein CcsB); hemD (uroporphyrinogen-III synthase); ACN98471.1 (Conserved hypothetical protein); ACN98651.1 (Putative oxygen-independent coproporphyrinogen III oxidase); hemC (Porphobilinogen deaminase); ACN99164.1 (Conserved hypothetical protein); ACN98595.1 (Putative rubrerythrin subfamily protein); ACN98754.1 (Putative membrane protein); hemN (Oxygen-independent coproporphyrinogen III oxidase); hemH (Ferrochelatase); ACN98440.1 (Identified by match to protein family HMM PF01578); ACN98577.1 (Histidine kinase internal region); ACN99516.1 (Conserved hypothetical protein); ACN98767.1 (Hypothetical protein); ACN99710.1 (Identified by match to protein family HMM PF04463); ACN98905.1 (Two-component response regulator); ACN98203.1 (Hypothetical protein); ACN99190.1 (Deoxyribodipyrimidine photo-lyase); ACN98321.1 (Putative flavin reductase domain protein FMN-binding); ACN99033.1 (Conserved hypothetical protein); hemL (Glutamate-1-semialdehyde-2,1-aminomutase); hemA (glutamyl-tRNA reductase); hemB (Delta-aminolevulinic acid dehydratase); hemE (Uroporphyrinogen decarboxylase)
Porphyrin and chlorophyll metabolism, and Cytochrome complex assembly: ccsB (Cytochrome c-type biogenesis protein CcsB); hemD (uroporphyrinogen-III synthase); ACN98471.1 (Conserved hypothetical protein); ACN98651.1 (Putative oxygen-independent coproporphyrinogen III oxidase); hemC (Porphobilinogen deaminase); ACN99164.1 (Conserved hypothetical protein); ACN98595.1 (Putative rubrerythrin subfamily protein); ACN98754.1 (Putative membrane protein); hemN (Oxygen-independent coproporphyrinogen III oxidase); hemH (Ferrochelatase); ACN98440.1 (Identified by match to protein family HMM PF01578); ACN98203.1 (Hypothetical protein); ACN99033.1 (Conserved hypothetical protein); hemL (Glutamate-1-semialdehyde-2,1-aminomutase); hemA (glutamyl-tRNA reductase); hemB (Delta-aminolevulinic acid dehydratase); hemE (Uroporphyrinogen decarboxylase)
Porphyrin biosynthesis, and Cytochrome C assembly protein: ccsB (Cytochrome c-type biogenesis protein CcsB); hemD (uroporphyrinogen-III synthase); hemC (Porphobilinogen deaminase); hemH (Ferrochelatase); ACN98440.1 (Identified by match to protein family HMM PF01578); ACN99033.1 (Conserved hypothetical protein); hemL (Glutamate-1-semialdehyde-2,1-aminomutase); hemA (glutamyl-tRNA reductase); hemB (Delta-aminolevulinic acid dehydratase); hemE (Uroporphyrinogen decarboxylase)
Porphyrin biosynthesis: hemD (uroporphyrinogen-III synthase); hemC (Porphobilinogen deaminase); hemL (Glutamate-1-semialdehyde-2,1-aminomutase); hemA (glutamyl-tRNA reductase); hemB (Delta-aminolevulinic acid dehydratase)
Mixed, incl. Coproporphyrinogen oxidase activity, and Cellular metal ion homeostasis: ACN98471.1 (Conserved hypothetical protein); ACN98651.1 (Putative oxygen-independent coproporphyrinogen III oxidase); ACN99164.1 (Conserved hypothetical protein); ACN98595.1 (Putative rubrerythrin subfamily protein); ACN98754.1 (Putative membrane protein); hemN (Oxygen-independent coproporphyrinogen III oxidase); ACN98203.1 (Hypothetical protein)
Mixed, incl. Response to radiation, and Flavin reductase like domain: ACN98577.1 (Histidine kinase internal region); ACN99516.1 (Conserved hypothetical protein); ACN98767.1 (Hypothetical protein); ACN99710.1 (Identified by match to protein family HMM PF04463); ACN98905.1 (Two-component response regulator); ACN99190.1 (Deoxyribodipyrimidine photo-lyase); ACN98321.1 (Putative flavin reductase domain protein FMN-binding)
Mixed, incl. Potassium ion transport, and PHP domain: ACN98856.1 (Hypothetical protein); ACN99021.1 (TrkA-C); ACN98319.1 (Sodium/hydrogen exchanger); nrdR (Transcriptional regulator NrdR); uppP (Undecaprenyl-diphosphatase UppP); ACN99340.1 (DNA polymerase X family protein); ACN99564.1 (Putative ATP-dependent protease); ACN99735.1 (Hypothetical protein); ACN99565.1 (K+ potassium transporter); ACN98597.1 (Putative alkylmercury lyase)
Mixed, incl. PHP domain, and Potassium ion transmembrane transport: ACN99340.1 (DNA polymerase X family protein); ACN99564.1 (Putative ATP-dependent protease); ACN99735.1 (Hypothetical protein); ACN99565.1 (K+ potassium transporter); ACN98597.1 (Putative alkylmercury lyase)
Mixed, incl. TrkA-C domain, and Cation/H+ exchanger: ACN98856.1 (Hypothetical protein); ACN99021.1 (TrkA-C); ACN98319.1 (Sodium/hydrogen exchanger); nrdR (Transcriptional regulator NrdR); uppP (Undecaprenyl-diphosphatase UppP)
Mostly uncharacterized, incl. NUDIX domain, and Lysine degradation: ACN99035.1 (Conserved hypothetical protein); ACN98822.1 (L-lysine 2,3-aminomutase (KAM) (LAM)); ACN99779.1 (Putative lipoprotein); ACN99581.1 (leucyl/phenylalanyl-tRNA--protein transferase); ACN99208.1 (Periplasmic serine protease); ACN99149.1 (Integral membrane protein); ACN98812.1 (Identified by match to protein family HMM PF00293); ACN99443.1 (Putative transposase); ACN98474.1 (DNA-binding protein HU 1 (DNA-binding protein II) (HB)); ACN99236.1 (Putative ribosomal small subunit pseudouridine synthase A); ACN98324.1 (Transporter, major facilitator family); ACN98637.1 (Putative lysyl-tRNA synthetase (Lysine--tRNA ligase)(LysRS) (GX))
